Organism: Micromonospora matsumotoense. Proteins placed by automatic annotation (unreviewed entries).

Sub-pathway: dUMP from dCTP
Step 1 of 1: dCTP deaminase (dUMP-forming) (EC 3.5.4.30). Genes: dcd (GA0070216_12650, A0A1C5AT82), dcd (GA0070216_1356, A0A1C5AWD2)
  dCTP + 2 H2O = dUMP + NH4(+) + diphosphate [RHEA:19205]

Sub-pathway: dUMP from dCTP (dUTP route)
Step 2 of 2: dUTP diphosphatase (EC 3.6.1.23). Genes: dut (GA0070216_11286, A0A1C4ZZC5)
  dUTP + H2O = dUMP + diphosphate + H(+) [RHEA:10248]

Pathway: dUMP biosynthesis (pyrimidine metabolism) in Micromonospora matsumotoense.
